# RNA processing > pre-mRNA splicing > spliceosome-associated non-snRNP factor activities > splicing factor (SLU7)

Organism: Calamus simplicifolius
Source: MapMan bin assignment (PLAZA 5.0)

Genes assigned to this bin (1):
- CALSI_Maker00027716

Identifier: 16.2.6.9
Parent bin: RNA processing > pre-mRNA splicing > spliceosome-associated non-snRNP factor activities
